Gut microbiome atlas model msp_0902: Methane metabolism
Organism: unclassified Oscillospiraceae (metagenomic species pangenome msp_0902)
4 reactions.
The model file names no subsystems; reactions are grouped by the subsystem or pathway that their identifiers have in BiGG, VMH, KEGG or MetaCyc, so a group may be only a fragment of its pathway.

reaction | equation | compartment | EC | gene rule | PMID
rxn00545: ATP:D-fructose-6-phosphate 1-phosphotransferase | ATP + D-fructose-6-phosphate -> ADP + D-fructose-1,6-bisphosphate | cytosol | 2.7.1.11 | - | -
rxn00786: D-Fructose-1,6-bisphosphate D-glyceraldehyde-3-phosphate-lyase | D-fructose-1,6-bisphosphate <-> Glycerone-phosphate + Glyceraldehyde3-phosphate | cytosol | 4.1.2.13 | - | -
rxn07849 | H2O + Formylmethanofuran <-> Formate + Methanofuran | cytosol | 1.2.99.5 | - | -
rxn00103: Formate:NADP+ oxidoreductase | NADP + Formate -> NADPH + CO2 | cytosol | 1.2.1.43 | - | -